Organism: Anacardium occidentale
Source: CashewCyc enzyme list, placed on PMN pathways by enzyme name (computationally predicted pathway/genome database)

Steps:
1. umbelliferone + prenyl diphosphate => demethylsuberosin + diphosphate (EC 2.5.1.-)
   no enzyme is linked to this step in the database
   follows step 5
2. demethylsuberosin + dioxygen + NADPH => (+)-marmesin + NADP+ + H2O (EC 1.14.14.66)
   no enzyme is linked to this step in the database
3. (+)-marmesin + NADPH + dioxygen => psoralen + NADP+ + acetone + H2O (EC 1.14.14.141)
   enzyme: psoralen synthase, encoded by Anaoc.0004s0396, Anaoc.0687s0004, Anaoc.0687s0005, Anaoc.0687s0006, Anaoc.0687s0007, Anaoc.0687s0008, Anaoc.0004s0397, Anaoc.0004s0399, Anaoc.0004s0398
4. psoralen + NADPH + H2O => bergaptol + NADP+
   no enzyme is linked to this step in the database
5. bergaptol + S-adenosyl-L-methionine => bergapten + S-adenosyl-L-homocysteine (EC 2.1.1.69)
   no enzyme is linked to this step in the database

Genes (9): Anaoc.0004s0396, Anaoc.0687s0004, Anaoc.0687s0005, Anaoc.0687s0006, Anaoc.0687s0007, Anaoc.0687s0008, Anaoc.0004s0397, Anaoc.0004s0399, Anaoc.0004s0398

Pathway name: linear furanocoumarin biosynthesis

Identifier: PWY-5365
Pathway class: Coumarins Biosynthesis
Expected taxonomic range: Magnoliophyta
Evidence in the reference record: computational

Summary (from the reference record of this pathway):
Linear furanocoumarin biosynthesis is stimulated by fungal elicitors [PMID 6682038, 8062387] and stresses, such as wounding or acid fog, and serve to reinforce the cell wall. Biosynthesis of bergapten is the last fully elucidated step in this biosynthetic pathway. Further hydoxylated and methyl ester forms are known to be produced through a series of as yet unidentified reactions.
